A KEGG organism pathway
Organism: Dickeya solani IPO 2222 (Prokaryotes > Bacteria > Enterobacteria > Dickeya)
Projected from a reference pathway through KEGG orthologs, so not all of it need apply to this organism.

Interactions and regulation (reference wiring, genes placed by orthology):
* Key: -> activation, -| inhibition, => induced expression, =| repressed expression, --- binding, -+- dissociation, ..> indirect effect, -/- lost interaction, ... state change.
* A4U42_03180 [iscS]/A4U42_06300 [iscS] -> A4U42_03135 [TST]
* A4U42_03180 [iscS]/A4U42_06300 [iscS] -> A4U42_08195 [tusA]
* A4U42_08195 [tusA] -> A4U42_06890 [tusD]
* A4U42_06890 [tusD] -> A4U42_06885 [tusC]; A4U42_02800 [tusE]
* A4U42_02800 [tusE] -> mnmA (binding/association)
* moaD/A4U42_14155 [moaD] --- A4U42_17560 [moeB]
* moaD/A4U42_14155 [moaD] -> moaE
* A4U42_03180 [iscS]/A4U42_06300 [iscS] -> A4U42_17560 [moeB]
* A4U42_06880 [tusB] -> A4U42_06885 [tusC]
* A4U42_03180 [iscS]/A4U42_06300 [iscS] -> A4U42_14445 [thiI]
* A4U42_14445 [thiI] --- A4U42_10335 [thiF]
* A4U42_10330 [thiS] -> A4U42_10335 [thiF]

Genes:
* A4U42_03180: cysteine desulfurase IscS [K04487; EC 2.8.1.7]
* A4U42_06300: cysteine desulfurase NifS [K04487; EC 2.8.1.7]
* A4U42_03135: 3-mercaptopyruvate sulfurtransferase [K01011; EC 2.8.1.1, 2.8.1.2]
* A4U42_08195: tRNA 2-thiouridine(34) synthase TusA [K04085; EC 2.8.1.-]
* A4U42_06880: tRNA 2-thiouridine(34) synthase TusB [K07237]
* A4U42_06885: tRNA 2-thiouridine(34) synthase TusC [K07236]
* A4U42_06890: tRNA 2-thiouridine(34) synthase TusD [K07235; EC 2.8.1.-]
* A4U42_02800: sulfur relay protein TusE [K11179; EC 2.8.1.-]
* mnmA (A4U42_20460): tRNA 2-thiouridine(34) synthase MnmA [K00566; EC 2.8.1.13]
* moaE (A4U42_17670): molybdenum cofactor biosynthesis protein MoaE [K03635; EC 2.8.1.12]
* moaA (A4U42_17650): cyclic pyranopterin phosphate synthase [K03639; EC 4.1.99.22]
* A4U42_14155: hypothetical protein [K03636]
* moaD (A4U42_17665): molybdopterin synthase sulfur carrier subunit [K03636]
* A4U42_17560: molybdopterin-synthase adenylyltransferase MoeB [K21029; EC 2.7.7.80]
* moaC (A4U42_17660): cyclic pyranopterin monophosphate synthase accessory protein [K03637; EC 4.6.1.17]
* mogA (A4U42_05840): molybdopterin adenylyltransferase [K03831; EC 2.7.7.75]
* A4U42_17655: molybdenum cofactor biosynthesis protein [K03638; EC 2.7.7.75]
* A4U42_14445: tRNA 4-thiouridine(8) synthase ThiI [K03151; EC 2.8.1.4]
* A4U42_10330: thiamine biosynthesis protein ThiS [K03154]
* A4U42_10335: molybdopterin-synthase adenylyltransferase MoeB [K03148; EC 2.7.7.73]

Name of this pathway: Sulfur relay system - Dickeya solani IPO 2222
KEGG pathway dso04122
Class: Genetic Information Processing > Folding, sorting and degradation
